One subsystem of Gemmobacter-aquarius (paromita98/RECONSTRUCTION-OF-GENOME-SCALE-METABOLIC-MODEL), a genome-scale metabolic model of Paragemmobacter aquarius: 21 reactions and 3 genes.

1. Ethanol:NAD+ oxidoreductase, EC 1.1.1.1
   NAD + Ethanol <-> H+ + NADH + Acetaldehyde  (cytosol)

2. Glycerol:NAD+ oxidoreductase, EC 1.1.1.21, 1.1.1.139
   NAD + Glycerol <-> H+ + NADH + D-Glyceraldehyde  (cytosol)
   Genes: NZ_CP028918_1_2975306_2974503

3. L-Leucine:2-oxoglutarate aminotransferase, EC 2.6.1.42
   2-Oxoglutarate + L-Leucine <-> L-Glutamate + 4MOP  (cytosol)
   Genes: NZ_CP028918_1_3520090_3519260

4. L-Valine:2-oxoglutarate aminotransferase, EC 2.6.1.42
   2-Oxoglutarate + L-Valine <-> L-Glutamate + 3-Methyl-2-oxobutanoate  (cytosol)
   Genes: NZ_CP028918_1_3520090_3519260

5. L-Isoleucine:2-oxoglutarate aminotransferase, EC 2.6.1.42
   2-Oxoglutarate + L-Isoleucine <-> L-Glutamate + 3MOP  (cytosol)
   Genes: NZ_CP028918_1_3520090_3519260

6. (3S)-3-Methyl-2-oxopentanoate carboxy-lyase, EC 4.1.1.72
   H+ + 3MOP -> CO2 + 2-Methylbutanal  (cytosol)

7. Retinol:NAD+ oxidoreductase, EC 1.1.1.105
   NAD + Retinol <-> H+ + NADH + Retinal  (cytosol)
   Genes: NZ_CP028918_1_379807_379010

8. Propane-1,3-diol:NAD+ 1-oxidoreductase, EC 1.1.1.1
   H+ + NADH + Propanal <-> NAD + Optal  (cytosol)

9. Phenylethylalcohol:NAD+ oxidoreductase, EC 1.1.1.1
   NAD + 2-phenylethanol <-> H+ + NADH + alpha-Tolualdehyde  (cytosol)

10. 4-Hydroxyphenylethanol:NAD+ oxidoreductase, EC 1.1.1.1
   NAD + Tyrosol <-> H+ + NADH + 4-Hydroxyphenylacetaldehyde  (cytosol)

11. rxn03282, EC 1.1.1.1
   NAD + 5beta-Cholestane-3alpha,7alpha,26-triol <-> H+ + NADH + 3alpha,7alpha-Dihydroxy-5beta-cholestan-26-al  (cytosol)

12. 3,4-Dihydroxyphenylethyleneglycol:NAD+ oxidoreductase, EC 1.1.1.1
   NAD + 3,4-Dihydroxyphenylethyleneglycol <-> H+ + NADH + 3,4-Dihydroxymandelaldehyde  (cytosol)

13. 3-Methylbutanol:NAD(P) oxidoreductase, EC 1.1.1.1
   NAD + Isoamyl alcohol <-> H+ + NADH + 3-Methylbutanal  (cytosol)

14. 1-hydroxymethylnaphthalene:NAD+ oxidoreductase, EC 1.1.1.1
   NAD + 1-Naphthalenemethanol <-> H+ + NADH + 1-Naphthaldehyde  (cytosol)

15. (2-naphthyl)methanol:NAD+ oxidoreductase, EC 1.1.1.1
   NAD + (2-Naphthyl)methanol <-> H+ + NADH + 2-Naphthaldehyde  (cytosol)

16. Trichloroethanol:NAD+ oxidoreductase, EC 1.1.1.1
   H+ + NADH + Chloral hydrate -> H2O + NAD + Trichloroethanol  (cytosol)

17. alcophosphamide:NAD+ oxidoreductase, EC 1.1.1.1
   H+ + NADH + Aldophosphamide <-> NAD + Alcophosphamide  (cytosol)

18. 2-phenyl-1,3-propanediol monocarbamate:NAD+ oxidoreductase, EC 1.1.1.1
   NAD + 2-Phenyl-1,3-propanediol monocarbamate <-> H+ + NADH + 3-Carbamoyl-2-phenylpropionaldehyde  (cytosol)

19. 4-hydroxy-5-phenyltetrahydro-1,3-oxazin-2-one:NAD+ oxidoreductase, EC 1.1.1.1
   NAD + 4-Hydroxy-5-phenyltetrahydro-1,3-oxazin-2-one <-> H+ + NADH + 5-Phenyl-1,3-oxazinane-2,4-dione  (cytosol)

20. trans-3-Chloro-2-propene-1-ol:NAD+ oxidoreductase, EC 1.1.1.1
   NAD + trans-3-Chloro-2-propene-1-ol <-> H+ + NADH + 3-Chloroallyl aldehyde  (cytosol)

21. cis-3-Chloro-2-propene-1-ol:NAD+ oxidoreductase, EC 1.1.1.1
   NAD + cis-3-Chloro-2-propene-1-ol <-> H+ + NADH + cis-3-Chloroallyl aldehyde  (cytosol)

Genes: NZ_CP028918_1_2975306_2974503, NZ_CP028918_1_3520090_3519260, NZ_CP028918_1_379807_379010

Subsystem: L-valine degradation II